Organism: Pusillimonas minor. Proteins placed by automatic annotation (unreviewed entries).

Sub-pathway: 5-oxo-4,5-dihydro-2-furylacetate from catechol
Step 1 of 3: catechol 1,2-dioxygenase (EC 1.13.11.1). Genes: catA (GTU67_12545, A0A842HQZ5), catA (GTU67_14870, A0A842HUR2)
  catechol + O2 = cis,cis-muconate + 2 H(+) [RHEA:23852]
Step 3 of 3: muconolactone Delta-isomerase (EC 5.3.3.4). Genes: catC (GTU67_14865, A0A842HQD9), catC (GTU67_12540, A0A842HRB1)
  (S)-muconolactone = (4,5-dihydro-5-oxofuran-2-yl)-acetate [RHEA:12348]

Pathway: beta-ketoadipate pathway (aromatic compound metabolism) in Pusillimonas minor.
